# External stimuli response > pathogen > defense mechanisms > defensin activities > defensin (PDF2)

Organism: Sequoiadendron giganteum
Source: MapMan bin assignment (PLAZA 5.0)

Genes assigned to this bin (1):
- SEGI_34828

Identifier: 26.9.3.2.2
Parent bin: External stimuli response > pathogen > defense mechanisms > defensin activities
